Amino sugar and nucleotide sugar metabolism - Thermotoga maritima MSB8
KEGG pathway tmi00520
Organism: Thermotoga maritima MSB8 (Prokaryotes > Bacteria > Thermotogota > Thermotoga)
Derived from the reference map by orthology, which does not show that the pathway is active here.
Class: Metabolism > Carbohydrate metabolism

[UDP-MurNAc biosynthesis, Fru-6P => UDP-MurNAc (module M00995, complete in this genome)]
Step 1: D-Fructose 6-phosphate => D-Glucosamine 6-phosphate. L-Glutamine + D-Fructose 6-phosphate <=> L-Glutamate + D-Glucosamine 6-phosphate (R00768, EC 2.6.1.16). Catalysed by glutamine---fructose-6-phosphate transaminase (isomerizing): THEMA_00585, THEMA_04060.
Step 2: D-Glucosamine 6-phosphate <=> alpha-D-Glucosamine 1-phosphate. alpha-D-Glucosamine 1-phosphate <=> D-Glucosamine 6-phosphate (R02060, EC 5.4.2.10). Catalysed by phosphoglucosamine mutase: glmM (THEMA_03855).
Step 3: alpha-D-Glucosamine 1-phosphate => N-Acetyl-alpha-D-glucosamine 1-phosphate. Acetyl-CoA + alpha-D-Glucosamine 1-phosphate <=> CoA + N-Acetyl-alpha-D-glucosamine 1-phosphate (R05332, EC 2.3.1.157). Catalysed by bifunctional UDP-N-acetylglucosamine pyrophosphorylase / glucosamine-1-phosphate N-acetyltransferase: glmU (THEMA_06100).
Step 4: N-Acetyl-alpha-D-glucosamine 1-phosphate => UDP-N-acetyl-alpha-D-glucosamine. UTP + N-Acetyl-alpha-D-glucosamine 1-phosphate <=> Diphosphate + UDP-N-acetyl-alpha-D-glucosamine (R00416, EC 2.7.7.23). Catalysed by bifunctional UDP-N-acetylglucosamine pyrophosphorylase / glucosamine-1-phosphate N-acetyltransferase: glmU.
Step 5: UDP-N-acetyl-alpha-D-glucosamine => UDP-N-acetyl-3-(1-carboxyvinyl)-D-glucosamine. Phosphoenolpyruvate + UDP-N-acetyl-alpha-D-glucosamine <=> UDP-N-acetyl-3-(1-carboxyvinyl)-D-glucosamine + Orthophosphate (R00660, EC 2.5.1.7). Catalysed by UDP-N-acetylglucosamine 1-carboxyvinyltransferase: THEMA_04265.
Step 6: UDP-N-acetyl-3-(1-carboxyvinyl)-D-glucosamine => UDP-N-acetylmuramate. UDP-N-acetylmuramate + NAD+ <=> UDP-N-acetyl-3-(1-carboxyvinyl)-D-glucosamine + NADH + H+ (R03191, EC 1.3.1.98). Catalysed by UDP-N-acetylmuramate dehydrogenase: THEMA_05670. Alternatively: UDP-N-acetylmuramate + NADP+ <=> UDP-N-acetyl-3-(1-carboxyvinyl)-D-glucosamine + NADPH + H+ (R03192, EC 1.3.1.98). Catalysed by UDP-N-acetylmuramate dehydrogenase: THEMA_05670.

[GDP-Man biosynthesis, Fru-6P => GDP-Man (module M01000, complete in this genome)]
Step 1: D-Fructose 6-phosphate <=> D-Mannose 6-phosphate. D-Mannose 6-phosphate <=> D-Fructose 6-phosphate (R00772, EC 5.3.1.8). Catalysed by mannose-6-phosphate isomerase: THEMA_00975.
Step 2: D-Mannose 6-phosphate <=> D-Mannose 1-phosphate (R01818, EC 5.4.2.8). Catalysed by phosphomannomutase: THEMA_00805.
Step 3: D-Mannose 1-phosphate <=> GDP-mannose. GTP + D-Mannose 1-phosphate <=> Diphosphate + GDP-mannose (R00885, EC 2.7.7.13). Catalysed by mannose-1-phosphate guanylyltransferase: THEMA_09195.

[UDP-Gal biosynthesis, Gal => UDP-Gal (module M00554, complete in this genome)]
Step 1: alpha-D-Galactose => alpha-D-Galactose 1-phosphate. ATP + alpha-D-Galactose <=> ADP + alpha-D-Galactose 1-phosphate (R01092, EC 2.7.1.6). Catalysed by galactokinase: THEMA_08380.
Step 2: alpha-D-Galactose 1-phosphate <=> UDP-alpha-D-galactose. UDP-glucose + alpha-D-Galactose 1-phosphate <=> D-Glucose 1-phosphate + UDP-alpha-D-galactose (R00955, EC 2.7.7.12). Catalysed by UDPglucose--hexose-1-phosphate uridylyltransferase: THEMA_00155, THEMA_08375.

[Further reactions]
  alpha-D-Glucose => alpha-D-Glucose 6-phosphate. ATP + alpha-D-Glucose <=> ADP + alpha-D-Glucose 6-phosphate (R01786, EC 2.7.1.2). Catalysed by glucokinase: THEMA_06955.
  UDP-glucose <=> UDP-alpha-D-galactose (R00291, EC 5.1.3.2). Catalysed by UDP-glucose 4-epimerase: THEMA_02130.
  UDP-N-acetyl-alpha-D-glucosamine <=> UDP-N-acetyl-D-mannosamine (R00420, EC 5.1.3.14). Catalysed by UDP-N-acetylglucosamine 2-epimerase (non-hydrolysing): THEMA_09190.
  N-Acetyl-D-glucosamine 6-phosphate => D-Glucosamine 6-phosphate. N-Acetyl-D-glucosamine 6-phosphate + H2O <=> D-Glucosamine 6-phosphate + Acetate (R02059, EC 3.5.1.25). Catalysed by N-acetylglucosamine-6-phosphate deacetylase: THEMA_00580.
  Chitobiose => N-Acetyl-D-glucosamine. Chitobiose + H2O <=> 2 N-Acetyl-D-glucosamine (R00022, EC 3.2.1.52). Catalysed by beta-N-acetylhexosaminidase: THEMA_00605.
  alpha-D-Glucose 6-phosphate <=> beta-D-Fructose 6-phosphate (R02740, EC 5.3.1.9). Catalysed by glucose-6-phosphate isomerase: THEMA_07400.
  alpha-D-Glucose 6-phosphate <=> D-Fructose 6-phosphate (R13199, EC 5.3.1.9). Catalysed by glucose-6-phosphate isomerase: THEMA_07400.
  D-Glucose 1-phosphate <=> ADP-glucose. ATP + D-Glucose 1-phosphate <=> Diphosphate + ADP-glucose (R00948, EC 2.7.7.27). Catalysed by glucose-1-phosphate adenylyltransferase: THEMA_03525, THEMA_03530.
  D-Glucose 1-phosphate => dTDP-glucose. dTTP + D-Glucose 1-phosphate <=> Diphosphate + dTDP-glucose (R02328, EC 2.7.7.24). Catalysed by glucose-1-phosphate thymidylyltransferase: THEMA_00325.
  Arabinan => L-Arabinose. Arabinan + H2O <=> Arabinan + L-Arabinose (R01762, EC 3.2.1.55). Catalysed by alpha-L-arabinofuranosidase: THEMA_03320.
  D-Fructose => D-Fructose 6-phosphate. ATP + D-Fructose <=> ADP + D-Fructose 6-phosphate (R00760, EC 2.7.1.4). Catalysed by fructokinase: THEMA_03245.

[Compounds on the reference map, across all species]
UDP-glucose; D-Glucose; UDP-N-acetyl-alpha-D-glucosamine; UDP-alpha-D-galactose; D-Fructose 6-phosphate; D-Fructose; GDP-mannose; D-Glucose 1-phosphate; CMP-N-acetylneuraminate; N-Acetyl-D-glucosamine; D-Mannose; UDP-glucuronate; D-Xylose; UDP-D-xylose; D-Glucuronate; UDP-N-acetyl-D-galactosamine; D-Arabinose; L-Arabinose; alpha-D-Glucose; N-Acetylneuraminate; D-Mannose 6-phosphate; GDP-L-fucose; D-Glucosamine; D-Galacturonate; D-Glucosamine 6-phosphate; N-Acetyl-D-glucosamine 6-phosphate; GDP-glucose; alpha-D-Galactose 1-phosphate; Chitin; ADP-glucose; CDP-glucose; UDP-D-galacturonate; D-Mannose 1-phosphate; N-Acetyl-D-mannosamine; alpha-D-Glucose 6-phosphate; Pectin; Chitosan; UDP-L-arabinose; GDP-D-mannuronate; alpha-D-Galactose; Ferricytochrome b5; Ferrocytochrome b5; L-Fucose; UDP-N-acetylmuramate; N-Acetyl-D-galactosamine; UDP-N-acetyl-D-mannosamine; CDP-4-dehydro-6-deoxy-D-glucose; GDP-4-dehydro-6-deoxy-D-mannose; UDP-apiose; Chitobiose; CDP-abequose; UDP-L-rhamnose; GDP-L-galactose; 1,4-beta-D-Xylan; Arabinan; N-Acetylmuramate; GDP-6-deoxy-D-talose; L-Fucose 1-phosphate; GDP-6-deoxy-D-mannose; N-Glycoloyl-neuraminate; CDP-3,6-dideoxy-D-glucose; CDP-3,6-dideoxy-D-mannose; CMP-N-glycoloylneuraminate; UDP-alpha-D-galactofuranose; beta-L-Arabinose 1-phosphate; 1-Phospho-alpha-D-galacturonate; UDP-4-dehydro-6-deoxy-D-glucose; N-Acetyl-D-mannosamine 6-phosphate; CDP-4-dehydro-3,6-dideoxy-D-glucose; N-Acetyl-alpha-D-glucosamine 1-phosphate; UDP-N-acetyl-2-amino-2-deoxy-D-glucuronate; UDP-2-acetamido-4-dehydro-2,6-dideoxyglucose; UDP-2-acetamido-4-amino-2,4,6-trideoxy-alpha-D-glucose; UDP-N-acetyl-3-(1-carboxyvinyl)-D-glucosamine; D-Glucuronate 1-phosphate; D-Glucosaminide; alpha-D-Glucosamine 1-phosphate; UDP-N-acetyl-D-mannosaminouronate; N-Acetylneuraminate 9-phosphate; D-Galactosamine 6-phosphate; UDP-6-sulfoquinovose; UDP-N-acetyl-D-galactosaminuronic acid; GDP-L-gulose; UDP-L-Ara4N; UDP-L-Ara4FN; UDP-L-Ara4O; Undecaprenyl phosphate alpha-L-Ara4FN; Undecaprenyl phosphate alpha-L-Ara4N; alpha-D-Arabinopyranose 1-phosphate; N-Acetylmuramic acid 6-phosphate; GDP-D-arabinopyranose; CDP-4-dehydro-3,6-dideoxy-D-glucose epimer; CDP-ascarylose; UDP-4-keto-rhamnose; N-Acetyl-alpha-D-galactosamine 1-phosphate; UDP-L-arabinofuranose; UDP-2,3-diacetamido-2,3-dideoxy-alpha-D-glucuronate; UDP-2,3-diacetamido-2,3-dideoxy-alpha-D-mannuronate; 1,6-Anhydro-N-acetyl-beta-muramate; UDP-2-acetamido-2,6-dideoxy-beta-L-arabino-hexos-4-ulose; UDP-4-amino-4,6-dideoxy-N-acetyl-beta-L-altrosamine; UDP-2,4-bis(acetamido)-2,4,6-trideoxy-beta-L-altropyranose; 2,4-Bis(acetamido)-2,4,6-trideoxy-beta-L-altropyranose; Pseudaminic acid; CMP-pseudaminic acid; UDP-N,N'-diacetylbacillosamine; UDP-2-acetamido-3-amino-2,3-dideoxy-alpha-D-glucuronate; UDP-2-acetamido-2-deoxy-alpha-D-ribo-hex-3-uluronate; N,N'-Diacetyllegionaminate; CMP-N,N'-diacetyllegionaminate; 2,4-Diacetamido-2,4,6-trideoxy-D-mannopyranose; GDP-4-amino-4,6-dideoxy-alpha-D-mannose; GDP-4-acetamido-4,6-dideoxy-alpha-D-mannose; 3-Deoxy-D-glycero-D-galacto-non-2-ulopyranosonate; N-Acetylmuramic acid alpha-1-phosphate; 3-Deoxy-D-glycero-D-galacto-non-2-ulopyranosonate 9-phosphate; CMP-3-deoxy-D-glycero-D-galacto-non-2-ulopyranosonate; alpha-D-Galactosamine 1-phosphate

[Modules complete in this genome]
  UDP-Gal biosynthesis, Gal => UDP-Gal (M00554)
  UDP-GlcNAc biosynthesis, prokaryotes, Fru-6P => UDP-GlcNAc (M00909)
  UDP-MurNAc biosynthesis, Fru-6P => UDP-MurNAc (M00995)
  GDP-Man biosynthesis, Fru-6P => GDP-Man (M01000)

[Related pathways]
  Glycolysis / Gluconeogenesis; Pentose and glucuronate interconversions; Fructose and mannose metabolism; Galactose metabolism; Ascorbate and aldarate metabolism; Starch and sucrose metabolism; Peptidoglycan biosynthesis
